Prr5l
Organism: Rattus norvegicus (translated from human by orthology)
Evidence: text mining, prediction, high-throughput screens or automatic expansion of pathway diagrams; not curated as such by hand
Identifier: F1LQP5

Text-mined or predicted regulation:
Transcription factors without a cited paper, each regulates transcription of Prr5l: A0A8I5ZMQ8, Egr1, Esr1, Ets1, Fos, Foxa1, Gata2, Gata3, Mitf, Tfap2c [PAZAR, DoRothEA confidence D]; A0A8I5ZMT2, A0A8I5ZY95, A6HIJ2, A6IHA5, Cdx2, Clock, Mafg, Meis1, Myod1, Nfkb1, Nr4a1, Stat5b, Terf1, Znf750 [ReMap, DoRothEA confidence D]; A6IXY6, A6KC47 [HOCOMOCO, ReMap, DoRothEA confidence C]; Ep300, Nfe2 [ENCODE-proximal]; Fli1, Lyl1, Tcf7 [ARACNe-GTEx, ReMap, DoRothEA confidence C]; Prdm1 [ENCODE-distal, ReMap, DoRothEA confidence D]; Runx3 [HOCOMOCO, JASPAR, ReMap, DoRothEA confidence C]; Spi1 [PAZAR, ReMap, DoRothEA confidence B]; Tal1 [ARACNe-GTEx, PAZAR, ReMap, DoRothEA confidence B]